Organism: Homo sapiens
Evidence: text mining, prediction, high-throughput screens or automatic expansion of pathway diagrams; not curated as such by hand

Text-mined or predicted regulation:
1. AURKA (Aurora kinase A) acts on [this gene product] [Sparser; PMID 33451333]
2. IL6 (Interleukin-6) acts on [this gene product] [REACH; PMID 25506891]
3. LYN (Tyrosine-protein kinase Lyn) acts on [this gene product] [REACH, Sparser; PMID 32574556]
4. MAP3K8 (Mitogen-activated protein kinase kinase kinase 8) acts on [this gene product] [Sparser; PMID 21502402]
5. PPIA (Peptidyl-prolyl cis-trans isomerase A) acts on [this gene product] [REACH; PMID 34881782]
6. SRC (Proto-oncogene tyrosine-protein kinase Src) acts on [this gene product] [REACH; PMID 32574556]
7. TP53 (Cellular tumor antigen p53) induces transcription of [this gene product] [ExTRI; PMID 18504427, 20689556]
8. PPARD (Peroxisome proliferator-activated receptor delta) induces transcription of [this gene product] [GEREDB; PMID 19345188]
9. Transcription factors without a cited paper, each regulates transcription of [this gene product]: CTBP2 [ENCODE-proximal]; CTCF, EGR1, MITF, TAL1 [PAZAR, DoRothEA confidence D]; CXXC4, KMT2A [ReMap, DoRothEA confidence D]
10. Phosphorylation at Ser18 by IL6 [REACH; PMID 25506891]
11. Phosphorylation at Ser20 by IL6 [REACH; PMID 25506891]
12. Phosphorylation at Ser68 by MAPK9 [Sparser; PMID 21502402, 28397828]; PPIA [REACH; PMID 34881782]; MAP3K8 [Sparser; PMID 21502402]
13. Phosphorylation at Tyr103 by LYN [REACH, Sparser; PMID 32574556]; SRC [REACH; PMID 32574556]
14. Phosphorylation at Ser123 by AURKA [Sparser; PMID 33451333]
15. Phosphorylation at Thr148 by AURKA [Sparser; PMID 33451333]
16. Phosphorylation at Ser184 by AURKA [Sparser; PMID 33451333]

Target: TWIST1
Identifier: Q15672
Protein name: Twist-related protein 1